# Base excision repair - Clinocottus analis (woolly sculpin)
KEGG pathway cana03410
Organism: Clinocottus analis (woolly sculpin) (Eukaryotes > Animals > Fishes > other Teleostei)
Derived from the reference map by orthology, which does not show that the pathway is active here.
Class: Genetic Information Processing > Replication and repair

## Genes
* pole (137805149): DNA polymerase epsilon subunit 1 [K02324; EC 2.7.7.7]
* pole2 (137787896): DNA polymerase epsilon subunit 2 [K02325; EC 2.7.7.7]
* pole3 (137783393): DNA polymerase epsilon subunit 3 [K02326; EC 2.7.7.7]
* pold1 (137786360): DNA polymerase delta subunit 1 [K02327; EC 2.7.7.7]
* pold2 (137805020): DNA polymerase delta subunit 2 [K02328]
* polb (137805434): DNA polymerase beta [K02330; EC 2.7.7.7, 4.2.99.-]
* polg (137803890): DNA polymerase gamma 1 [K02332; EC 2.7.7.7]
* polg2 (137795129): DNA polymerase gamma 2 [K02333]
* pold3 (137782010): DNA polymerase delta subunit 3 [K03504]
* pold4 (137794899): DNA polymerase delta subunit 4 [K03505]
* pole4 (137794656): DNA polymerase epsilon subunit 4 [K03506; EC 2.7.7.7]
* 137793068: DNA polymerase lambda-like [K03512; EC 2.7.7.7, 4.2.99.-]
* mutyh (137794395): A/G-specific adenine glycosylase [K03575; EC 3.2.2.31]
* unga (137778934): uracil-DNA glycosylase [K03648; EC 3.2.2.27]
* mpg (137786255): DNA-3-methyladenine glycosylase [K03652; EC 3.2.2.21]
* ogg1 (137800331): N-glycosylase/DNA lyase [K03660; EC 3.2.2.-, 4.2.99.18]
* zgc:110269 (137782172): flap endonuclease-1 [K04799; EC 3.1.-.-]
* fen1 (137788718): flap endonuclease-1 [K04799; EC 3.1.-.-]
* pcna (137799388): proliferating cell nuclear antigen [K04802]
* neil1 (137803592): endonuclease VIII-like 1 [K10567; EC 3.2.2.-, 4.2.99.18]
* neil3 (137798690): endonuclease VIII-like 3 [K10569; EC 3.2.2.-, 4.2.99.18]
* lig1 (137782082): DNA ligase 1 [K10747; EC 6.5.1.1, 6.5.1.6, 6.5.1.7]
* rfc1 (137794959): replication factor C subunit 1 [K10754]
* rfc4 (137795654): replication factor C subunit 2/4 [K10755]
* rfc2 (137800761): replication factor C subunit 2/4 [K10755]
* rfc5 (137779013): replication factor C subunit 3/5 [K10756]
* rfc3 (137802786): replication factor C subunit 3/5 [K10756]
* si:ch211-141o9.10 (137789551): AP endonuclease 1 [K10771; EC 3.1.11.2]
* apex1 (137791669): AP endonuclease 1 [K10771; EC 3.1.11.2]
* nthl1 (137795069): endonuclease III [K10773; EC 3.2.2.-, 4.2.99.18]
* lig3 (137787756): DNA ligase 3 [K10776; EC 6.5.1.1]
* parp4 (137783143): protein mono-ADP-ribosyltransferase 3/4 [K10798; EC 2.4.2.-]
* parp3 (137796947): protein mono-ADP-ribosyltransferase 3/4 [K10798; EC 2.4.2.-]
* smug1 (137796870): single-strand selective monofunctional uracil DNA glycosylase [K10800; EC 3.2.2.-]
* mbd4 (137800081): methyl-CpG-binding domain protein 4 [K10801; EC 3.2.2.-]
* xrcc1 (137781776): DNA-repair protein XRCC1 [K10803]
* tdp1 (137783105): tyrosyl-DNA phosphodiesterase 1 [K10862; EC 3.1.4.-]
* aptx (137793112): aprataxin [K10863; EC 3.6.1.70, 3.6.1.71, 3.6.1.72]
* adprs (137787328): poly(ADP-ribose) glycohydrolase ARH3 [K11687; EC 3.2.1.143]
* tdg.1 (137799723): thymine-DNA glycosylase [K20813; EC 3.2.2.29]
* tdg.2 (137799725): thymine-DNA glycosylase [K20813; EC 3.2.2.29]
* parp1 (137786041): poly [ADP-ribose] polymerase 1 [K24070; EC 2.4.2.30]
* parp2 (137804897): poly [ADP-ribose] polymerase 2 [K28005; EC 2.4.2.30]
